# Amino acid metabolism > biosynthesis > glutamate family > glutamate-derived amino acids > proline > alternative pathway

Organism: Brassica napus
Source: MapMan bin assignment (PLAZA 5.0)

Amino acid metabolism > biosynthesis > glutamate family > glutamate-derived amino acids > proline > alternative pathway > ornithine aminotransferase (2):
A06p46110, C07p29380

Identifier: 4.1.1.1.4.2
Parent bin: Amino acid metabolism > biosynthesis > glutamate family > glutamate-derived amino acids > proline
Child terms with annotated genes: Amino acid metabolism > biosynthesis > glutamate family > glutamate-derived amino acids > proline > alternative pathway > ornithine aminotransferase (2)
